A KEGG organism pathway
Organism: Pradoshia sp. D12 (Prokaryotes > Bacteria > Bacilli > Pradoshia)
The steps and any description are KEGG's general ones. This genome's genes are matched to them by orthology.

Genes
- F7984_17545: undecaprenyl/decaprenyl-phosphate alpha-N-acetylglucosaminyl 1-phosphate transferase [K02851; EC 2.7.8.33, 2.7.8.35]

The pathway described above: O-Antigen repeat unit biosynthesis - Pradoshia sp. D12
KEGG pathway prd00542
Class: Metabolism > Glycan biosynthesis and metabolism
